A KEGG organism pathway
Organism: Shewanella decolorationis (Prokaryotes > Bacteria > other Gammaproteobacteria > Shewanella)
Derived from the reference map by orthology, which does not show that the pathway is active here.

Genes
  gbpA (D0436_05995): N-acetylglucosamine-binding protein A [K21712]

Name of this pathway: Vibrio cholerae infection - Shewanella decolorationis
KEGG pathway sdeo05110
Class: Human Diseases > Infectious disease: bacterial
